Pathway: Terpenoid backbone biosynthesis - Fervidibacillus halotolerans
KEGG pathway fhl00900
Organism: Fervidibacillus halotolerans (Prokaryotes > Bacteria > Bacilli > Fervidibacillus)
Derived from the reference map by orthology, which does not show that the pathway is active here.
Only part of this genome's gene assignments is listed here.
Class: Metabolism > Metabolism of terpenoids and polyketides

## C5 isoprenoid biosynthesis, non-mevalonate pathway (module M00096, partly present)
1. D-Glyceraldehyde 3-phosphate + Pyruvate <=> 1-Deoxy-D-xylulose 5-phosphate. Pyruvate + D-Glyceraldehyde 3-phosphate <=> 1-Deoxy-D-xylulose 5-phosphate + CO2 (R05636, EC 2.2.1.7). Catalysed by 1-deoxy-D-xylulose-5-phosphate synthase: dxs (OE105_07135).
2. 1-Deoxy-D-xylulose 5-phosphate => 2-C-Methyl-D-erythritol 4-phosphate. 2-C-Methyl-D-erythritol 4-phosphate + NADP+ <=> 1-Deoxy-D-xylulose 5-phosphate + NADPH + H+ (R05688, EC 1.1.1.267). Catalysed by 1-deoxy-D-xylulose-5-phosphate reductoisomerase: dxr (OE105_05565).
3. 2-C-Methyl-D-erythritol 4-phosphate => 4-(Cytidine 5'-diphospho)-2-C-methyl-D-erythritol. 2-C-Methyl-D-erythritol 4-phosphate + CTP <=> 4-(Cytidine 5'-diphospho)-2-C-methyl-D-erythritol + Diphosphate (R05633, EC 2.7.7.60). Catalysed by 2-C-methyl-D-erythritol 4-phosphate cytidylyltransferase: ispD (OE105_12625).
4. 4-(Cytidine 5'-diphospho)-2-C-methyl-D-erythritol => 2-Phospho-4-(cytidine 5'-diphospho)-2-C-methyl-D-erythritol. 4-(Cytidine 5'-diphospho)-2-C-methyl-D-erythritol + ATP <=> 2-Phospho-4-(cytidine 5'-diphospho)-2-C-methyl-D-erythritol + ADP (R05634, EC 2.7.1.148). Catalysed by 4-diphosphocytidyl-2-C-methyl-D-erythritol kinase: ispE (OE105_12410).
5. 2-Phospho-4-(cytidine 5'-diphospho)-2-C-methyl-D-erythritol => 2-C-Methyl-D-erythritol 2,4-cyclodiphosphate. 2-Phospho-4-(cytidine 5'-diphospho)-2-C-methyl-D-erythritol <=> 2-C-Methyl-D-erythritol 2,4-cyclodiphosphate + CMP (R05637, EC 4.6.1.12). Catalysed by 2-C-methyl-D-erythritol 2,4-cyclodiphosphate synthase: ispF (OE105_12630).
6. 2-C-Methyl-D-erythritol 2,4-cyclodiphosphate => 1-Hydroxy-2-methyl-2-butenyl 4-diphosphate. 2-C-Methyl-D-erythritol 2,4-cyclodiphosphate + 2 Reduced ferredoxin <=> 1-Hydroxy-2-methyl-2-butenyl 4-diphosphate + H2O + 2 Oxidized ferredoxin (R08689, EC 1.17.7.1). Catalysed by (E)-4-hydroxy-3-methylbut-2-enyl-diphosphate synthase: ispG (OE105_07460). Alternatively: 1-Hydroxy-2-methyl-2-butenyl 4-diphosphate + H2O + Oxidized flavodoxin <=> 2-C-Methyl-D-erythritol 2,4-cyclodiphosphate + Reduced flavodoxin (R10859, EC 1.17.7.3). Catalysed by (E)-4-hydroxy-3-methylbut-2-enyl-diphosphate synthase: ispG.
7. 1-Hydroxy-2-methyl-2-butenyl 4-diphosphate => Isopentenyl diphosphate. Reaction R05884.
8. Isopentenyl diphosphate <=> Dimethylallyl diphosphate. Reaction R01123.

## Further reactions
Acetyl-CoA <=> Acetoacetyl-CoA. 2 Acetyl-CoA <=> CoA + Acetoacetyl-CoA (R00238, EC 2.3.1.9). Catalysed by acetyl-CoA C-acetyltransferase: OE105_11630.
trans,trans-Farnesyl diphosphate => di-trans,poly-cis-Undecaprenyl diphosphate. trans,trans-Farnesyl diphosphate + 8 Isopentenyl diphosphate <=> di-trans,poly-cis-Undecaprenyl diphosphate + 8 Diphosphate (R06447, EC 2.5.1.31). Catalysed by undecaprenyl diphosphate synthase: OE105_05575.
trans,trans-Farnesyl diphosphate => all-trans-Heptaprenyl diphosphate. trans,trans-Farnesyl diphosphate + 4 Isopentenyl diphosphate <=> all-trans-Heptaprenyl diphosphate + 4 Diphosphate (R09247, EC 2.5.1.30). Catalysed by heptaprenyl diphosphate synthase component 2: hepT (OE105_06580).
